# Platinum drug resistance - Cervus canadensis (wapiti)
KEGG pathway ccad01524
Organism: Cervus canadensis (wapiti) (Eukaryotes > Animals > Mammals > Artiodactyla)
The steps and any description are KEGG's general ones. This genome's genes are matched to them by orthology.
Class: Human Diseases > Drug resistance: antineoplastic

[Interactions and regulation (reference wiring, genes placed by orthology)]
  122452871 [CDKN2A] inhibits 122427080 [MDM2].
  122427080 [MDM2] inhibits TP53.
  TP53 induces expression of FAS, BAX, BAK1, PMAIP1 and BBC3 (this link is lost in the disease state).
  FASLG activates FAS.
  FAS activates FADD.
  FADD activates CASP8.
  CASP8 activates CASP3 and BID.
  CASP8 activates ATM and TP53 by phosphorylation.
  ATM activates TP53 by phosphorylation.
  PIK3CA group (PIK3CA, PIK3CD, PIK3R3, PIK3R2, PIK3R1, 122445271 [PIK3CA_B_D]) activates PDPK1.
  PDPK1 activates AKT2/AKT3/AKT1.
  AKT2/AKT3/AKT1 activates CDKN1A by phosphorylation.
  AKT2/AKT3/AKT1 inhibits BAD and CASP9 by phosphorylation.
  AKT2/AKT3/AKT1 indirectly activates BIRC2 group (BIRC2, BIRC3, XIAP, BIRC5).
  BIRC2 group inhibits CASP3 and CASP9.
  CASP9 activates CASP3.
  CDKN1A inhibits CASP3 and MAP3K5.
  BAD inhibits BCL2L1/122441342 [BCL2L1]/122449331 [BCL2L1] and BCL2.
  BCL2 inhibits BAX and BAK1.
  BCL2L1/122441342 [BCL2L1]/122449331 [BCL2L1] inhibits BAX and BAK1.
  MAPK3/MAPK1/122447261 [ERK] inhibits BAD by phosphorylation.
  122432475 [CYC] group (122432475 [CYC], 122434040 [CYC], 122435448 [CYC], 122436938 [CYC], 122438479 [CYC], 122440592 [CYC], 122443337 [CYC], 122444772 [CYC], 122453615 [CYC], 122454513 [CYC]) binds APAF1.
  The complex of APAF1 + 122432475 [CYC] group activates CASP9.
  PMAIP1 inhibits BCL2L1/122441342 [BCL2L1]/122449331 [BCL2L1] and BCL2.
  BBC3 inhibits BCL2L1/122441342 [BCL2L1]/122449331 [BCL2L1] and BCL2.

[Genes]
  122419924: glutathione S-transferase theta-3-like [K00799; EC 2.5.1.18]
  122419940: glutathione S-transferase theta-1 isoform X1 [K00799; EC 2.5.1.18]
  122420542: glutathione S-transferase theta-4-like isoform X1 [K00799; EC 2.5.1.18]
  MGST1 (122423550): microsomal glutathione S-transferase 1 [K00799; EC 2.5.1.18]
  122429516: glutathione S-transferase A2 [K00799; EC 2.5.1.18]
  122429517: glutathione S-transferase A1 [K00799; EC 2.5.1.18]
  122429518: glutathione S-transferase A2-like [K00799; EC 2.5.1.18]
  122429584: glutathione S-transferase A4 [K00799; EC 2.5.1.18]
  122429585: glutathione S-transferase A4-like [K00799; EC 2.5.1.18]
  MGST3 (122429843): microsomal glutathione S-transferase 3 [K00799; EC 2.5.1.18]
  GSTM3 (122436571): glutathione S-transferase Mu 3 [K00799; EC 2.5.1.18]
  122436573: uncharacterized protein LOC122436573 isoform X1 [K00799; EC 2.5.1.18]
  122436574: glutathione S-transferase Mu 1-like [K00799; EC 2.5.1.18]
  122436575: glutathione S-transferase Mu 1 isoform X1 [K00799; EC 2.5.1.18]
  122436576: glutathione S-transferase Mu 1 [K00799; EC 2.5.1.18]
  122436577: glutathione S-transferase Mu 1-like [K00799; EC 2.5.1.18]
  122438812: glutathione S-transferase alpha-4-like [K00799; EC 2.5.1.18]
  122446015: glutathione S-transferase omega-1-like isoform X1 [K00799; EC 2.5.1.18]
  GSTO2 (122446233): glutathione S-transferase omega-2 [K00799; EC 2.5.1.18]
  122446364: glutathione S-transferase omega-1-like [K00799; EC 2.5.1.18]
  MGST2 (122452401): microsomal glutathione S-transferase 2 isoform X1 [K00799; EC 2.5.1.18]
  PIK3CA (122444906): phosphatidylinositol 4,5-bisphosphate 3-kinase catalytic subunit alpha isoform [K00922; EC 2.7.1.153]
  122445271: phosphatidylinositol 4 [K00922; EC 2.7.1.153]
  PIK3CD (122451688): phosphatidylinositol 4,5-bisphosphate 3-kinase catalytic subunit delta isoform isoform X1 [K00922; EC 2.7.1.153]
  APAF1 (122423286): apoptotic protease-activating factor 1 isoform X1 [K02084]
  BAD (122430652): bcl2-associated agonist of cell death [K02158]
  BAX (122421035): apoptosis regulator BAX isoform X1 [K02159]
  BCL2 (122425862): apoptosis regulator Bcl-2 isoform X1 [K02161]
  CASP3 (122432443): caspase-3 isoform X1 [K02187; EC 3.4.22.56]
  REV3L (122422912): DNA polymerase zeta catalytic subunit isoform X1 [K02350; EC 2.7.7.7]
  FADD (122431085): FAS-associated death domain protein [K02373]
  PIK3R3 (122437038): phosphatidylinositol 3-kinase regulatory subunit gamma isoform X1 [K02649]
  PIK3R2 (122440740): LOW QUALITY PROTEIN: phosphatidylinositol 3-kinase regulatory subunit beta [K02649]
  PIK3R1 (122454626): phosphatidylinositol 3-kinase regulatory subunit alpha isoform X1 [K02649]
  TOP2B (122432565): DNA topoisomerase 2-beta isoform X1 [K03164; EC 5.6.2.2]
  POLH (122429537): DNA polymerase eta isoform X1 [K03509; EC 2.7.7.7]
  MAPK3 (122433033): mitogen-activated protein kinase 3 [K04371; EC 2.7.11.24]
  122447261: mitogen-activated protein kinase 1-like [K04371; EC 2.7.11.24]
  MAPK1 (122455309): mitogen-activated protein kinase 1 [K04371; EC 2.7.11.24]
  FASLG (122452409): tumor necrosis factor ligand superfamily member 6 [K04389]
  FAS (122446181): tumor necrosis factor receptor superfamily member 6 isoform X1 [K04390]
  CASP8 (122426570): caspase-8 [K04398; EC 3.4.22.61]
  CASP9 (122452241): caspase-9 [K04399; EC 3.4.22.62]
  MAP3K5 (122433913): mitogen-activated protein kinase kinase kinase 5 [K04426; EC 2.7.11.25]
  TP53 (122445826): cellular tumor antigen P53 [K04451]
  AKT2 (122420500): RAC-beta serine/threonine-protein kinase [K04456; EC 2.7.11.1]
  AKT3 (122452448): RAC-gamma serine/threonine-protein kinase isoform X1 [K04456; EC 2.7.11.1]
  AKT1 (122455107): RAC-alpha serine/threonine-protein kinase [K04456; EC 2.7.11.1]
  122441342: bcl-2-like protein 1 [K04570]
  BCL2L1 (122448845): bcl-2-like protein 1 [K04570]
  122449331: bcl-2-like protein 1 [K04570]
  XIAP (122434599): E3 ubiquitin-protein ligase XIAP [K04725; EC 2.3.2.27]
  BID (122423034): BH3-interacting domain death agonist isoform X1 [K04726]
  ATM (122450584): serine-protein kinase ATM isoform X1 [K04728; EC 2.7.11.1]
  ABCC2 (122446479): ATP-binding cassette sub-family C member 2 [K05666]
  PDPK1 (122432732): 3-phosphoinositide-dependent protein kinase 1 [K06276; EC 2.7.11.1]
  122452871: cyclin-dependent kinase inhibitor 2A [K06621]
  CDKN1A (122429747): cyclin-dependent kinase inhibitor 1 [K06625]
  122427080: E3 ubiquitin-protein ligase Mdm2 isoform X1 [K06643; EC 2.3.2.27]
  BIRC5 (122437556): baculoviral IAP repeat-containing protein 5 [K08731]
  MLH1 (122424450): DNA mismatch repair protein Mlh1 isoform X1 [K08734]
  MSH2 (122441650): DNA mismatch repair protein Msh2 [K08735]
  MSH3 (122440810): DNA mismatch repair protein Msh3 [K08736]
  MSH6 (122441652): DNA mismatch repair protein Msh6 isoform X1 [K08737]
  122432475: cytochrome c-like [K08738]
  122434040: cytochrome c [K08738]
  122435448: cytochrome c [K08738]
  122436938: cytochrome c-like [K08738]
  122438479: cytochrome c [K08738]
  122440592: cytochrome c [K08738]
  122443337: cytochrome c-like [K08738]
  122444772: cytochrome c-like [K08738]
  122453615: cytochrome c [K08738]
  122454513: cytochrome c-like [K08738]
  PMAIP1 (122425792): phorbol-12-myristate-13-acetate-induced protein 1 [K10131]
  BBC3 (122421529): bcl-2-binding component 3 isoform X1 [K10132]
  BRCA1 (122441015): breast cancer type 1 susceptibility protein isoform X1 [K10605; EC 2.3.2.27]
  XPA (122453145): DNA repair protein complementing XP-A cells [K10847]
  ERCC1 (122420520): DNA excision repair protein ERCC-1 [K10849]
  BAK1 (122430151): bcl-2 homologous antagonist/killer [K14021]
  SLC31A1 (122431912): solute carrier family 31 (copper transporter), member 1 [K14686]
  BIRC2 (122449723): baculoviral IAP repeat-containing protein 2 isoform X1 [K16060]
  BIRC3 (122449787): baculoviral IAP repeat-containing protein 3 [K16060]
  ATP7A (122434740): copper-transporting ATPase 1 isoform X1 [K17686; EC 7.2.2.8]
  ATP7B (122447198): copper-transporting ATPase 2 isoform X1 [K17686; EC 7.2.2.8]
  122431193: glutathione S-transferase P [K23790; EC 2.5.1.18]
  122431348: glutathione S-transferase P-like isoform X1 [K23790; EC 2.5.1.18]
